phosphatidylethanolamine biosynthesis II

Organism: Zea mays Ki3
Source: MaizeGDB_E2P2_Ki3 E2P2 pathway table (computationally predicted pathway/genome database)

Reactions in order:
1. H+ + L-serine => ethanolamine + CO2 (EC 4.1.1; RXN-5641)
   no enzyme is linked to this step in the database
2. ethanolamine + ATP => H+ + O-phosphoethanolamine + ADP (EC 2.7.1.82; ETHANOLAMINE-KINASE-RXN)
   enzyme: ethanolamine kinase, encoded by Zm00029ab102930, Zm00029ab160440, Zm00029ab307940, Zm00029ab329260, Zm00029ab352590
3. H+ + O-phosphoethanolamine + CTP => CDP-ethanolamine + diphosphate (EC 2.7.7.14; 2.7.7.14-RXN)
   enzyme: ethanolamine-phosphate cytidylyltransferase, encoded by Zm00029ab096540, Zm00029ab202520, Zm00029ab432510
4. a 1,2-diacyl-sn-glycerol + CDP-ethanolamine => a phosphatidylethanolamine + CMP + H+ (EC 2.7.8.1; ETHANOLAMINEPHOSPHOTRANSFERASE-RXN)
   enzyme: ethanolaminephosphotransferase, encoded by Zm00029ab238560, Zm00029ab292470

Genes (10): Zm00029ab102930, Zm00029ab160440, Zm00029ab307940, Zm00029ab329260, Zm00029ab352590, Zm00029ab096540, Zm00029ab202520, Zm00029ab432510, Zm00029ab238560, Zm00029ab292470

Identifier: PWY4FS-6
Synonyms: Kennedy pathway
Pathway class: Phosphatidylethanolamine Biosynthesis
Evidence in the reference record: computational

Summary (from the reference record of this pathway):
Phospholipids are the major structural components of biological membranes in plants, animals, and yeasts. In plants, phospholipids predominate extra-chloroplast membranes including the plasma membrane, mitochondria membrane, endoplasmic reticulum, and microsomal membrane, with phosphatidylcholine and phosphatidylethanolamine being the major constituents. Phospholipids are mostly synthesized in the endoplasmic reticulum membrane. Once synthesized, they are transported to other phospholipid containing membranes. There are at least three different pathways contribute to phosphatidylethanolamine biosynthesis, the decarboxylation pathway (phosphatidylserine and phosphatidylethanolamine biosynthesis I), the phosphoethanolamine transfer pathway (depicted here), and the base (head group) exchange reaction (a phosphatidylethanolamine + L-serine <=> a phosphatidylserine + ethanolamine). The phosphoethanolamine transfer pathway (this one) is believed to be the major pathway in phosphatidylserine biosynthesis.
